Ribosome 30S subunit in Chitinimonas arctica R3-44

Genome GCF_007431345.1 (Betaproteobacteria); 21 of 21 orthologous groups present.

- RpsA, Ribosomal protein S1 (COG0539): FNU76_RS18405 (WP_144279545.1, 567 aa)
- RpsB, Ribosomal protein S2 (COG0052): FNU76_RS02095 (WP_143856163.1, 240 aa)
- RpsC, Ribosomal protein S3 (COG0092): FNU76_RS08370 (WP_144277776.1, 234 aa)
- RpsD, Ribosomal protein S4 or related protein (COG0522): FNU76_RS08280 (WP_144277760.1, 206 aa)
- RpsE, Ribosomal protein S5 (COG0098): FNU76_RS08315 (WP_144277765.1, 173 aa)
- RpsF, Ribosomal protein S6 (COG0360): FNU76_RS04625 (WP_143856618.1, 123 aa)
- RpsG, Ribosomal protein S7 (COG0049): FNU76_RS08420 (WP_028446290.1, 156 aa)
- RpsH, Ribosomal protein S8 (COG0096): FNU76_RS08330 (WP_144277768.1, 131 aa)
- RpsI, Ribosomal protein S9 (COG0103): FNU76_RS16535 (WP_144279209.1, 130 aa)
- RpsJ, Ribosomal protein S10 (COG0051): FNU76_RS08405 (WP_072428332.1, 103 aa)
- RpsK, Ribosomal protein S11 (COG0100): FNU76_RS08285 (WP_072428309.1, 130 aa)
- RpsL, Ribosomal protein S12 (COG0048): FNU76_RS08425 (WP_144277784.1, 124 aa)
- RpsM, Ribosomal protein S13 (COG0099): FNU76_RS08290 (WP_144277761.1, 120 aa)
- RpsN, Ribosomal protein S14 (COG0199): FNU76_RS08335 (WP_144277769.1, 101 aa)
- RpsO, Ribosomal protein S15P/S13E (COG0184): FNU76_RS13970 (WP_144278770.1, 89 aa)
- RpsP, Ribosomal protein S16 (COG0228): FNU76_RS08205 (WP_144277745.1, 80 aa)
- RpsQ, Ribosomal protein S17 (COG0186): FNU76_RS08355 (WP_144277773.1, 87 aa)
- RpsR, Ribosomal protein S18 (COG0238): FNU76_RS04615 (WP_143856616.1, 75 aa)
- RpsS, Ribosomal protein S19 (COG0185): FNU76_RS08380 (WP_144277778.1, 91 aa)
- RpsT, Ribosomal protein S20 (COG0268): FNU76_RS16735 (WP_144279247.1, 87 aa)
- RpsU, Ribosomal protein S21 (COG0828): FNU76_RS19435 (WP_144279731.1, 70 aa)
